One subsystem of Lelliottia_amnigena_S16_bc16_testmultiplegenomes (TheMEMOLab/SalmonMicrobialGenomeAtlas_SMGA), a genome-scale metabolic model of Lelliottia amnigena: 24 reactions and 29 genes.

1. aspartate kinase, irreversible
   L-aspartate + ATP → 4-Phospho-L-aspartate + ADP  (cytosol)
   Genes: Lelliottia_amnigena_S16_bc16__testmultiplegenomes.RAST.CDS.2532 or Lelliottia_amnigena_S16_bc16__testmultiplegenomes.RAST.CDS.2125 or Lelliottia_amnigena_S16_bc16__testmultiplegenomes.RAST.CDS.1755

2. aspartate-semialdehyde dehydrogenase, EC 1.2.1.11
   L-Aspartate 4-semialdehyde + NADP+ + phosphate ⇌ 4-Phospho-L-aspartate + H+ + NADPH  (cytosol)
   Genes: Lelliottia_amnigena_S16_bc16__testmultiplegenomes.RAST.CDS.2749

3. L-allo-threonine dehydrogenase, EC 1.1.1.381
   L-Allo-threonine + NADP+ ⇌ L-2-amino-3-oxobutanoic acid + H+ + NADPH  (cytosol)
   Genes: Lelliottia_amnigena_S16_bc16__testmultiplegenomes.RAST.CDS.150

4. L-2-amino-3-oxobutanoate decarboxylation (spontaneous), EC 1.1.1.381
   L-2-amino-3-oxobutanoic acid + H+ → ammonioacetone + CO2  (cytosol)
   Genes: Lelliottia_amnigena_S16_bc16__testmultiplegenomes.RAST.CDS.150

5. Aminoacetone:Oxygen Oxidoreductase (Deaminating) (Flavin-Containing), EC 1.4.3.21, 1.4.3.4, 1.4.3.6
   ammonioacetone + H2O + O2 → Hydrogen peroxide + methylglyoxal + Ammonium  (cytosol)
   Genes: Lelliottia_amnigena_S16_bc16__testmultiplegenomes.RAST.CDS.798

6. choline dehydrogenase, EC 1.1.1, 1.1.1.1
   Choline + NAD+ → betaine aldehyde + H+ + NADH  (cytosol)
   Genes: Lelliottia_amnigena_S16_bc16__testmultiplegenomes.RAST.CDS.4589 or Lelliottia_amnigena_S16_bc16__testmultiplegenomes.RAST.CDS.2225 or Lelliottia_amnigena_S16_bc16__testmultiplegenomes.RAST.CDS.497 or Lelliottia_amnigena_S16_bc16__testmultiplegenomes.RAST.CDS.2963

7. glycerate dehydrogenase
   H+ + 3-hydroxypyruvate + NADH ⇌ D-glycerate + NAD+  (cytosol)
   Genes: Lelliottia_amnigena_S16_bc16__testmultiplegenomes.RAST.CDS.739 or Lelliottia_amnigena_S16_bc16__testmultiplegenomes.RAST.CDS.740

8. homoserine dehydrogenase (NADH)
   L-homoserine + NAD+ ⇌ L-Aspartate 4-semialdehyde + H+ + NADH  (cytosol)
   Genes: Lelliottia_amnigena_S16_bc16__testmultiplegenomes.RAST.CDS.1755 or Lelliottia_amnigena_S16_bc16__testmultiplegenomes.RAST.CDS.2532

9. homoserine dehydrogenase (NADPH), EC 1.1.1.3
   L-homoserine + NADP+ ⇌ L-Aspartate 4-semialdehyde + H+ + NADPH  (cytosol)
   Genes: Lelliottia_amnigena_S16_bc16__testmultiplegenomes.RAST.CDS.1755 or Lelliottia_amnigena_S16_bc16__testmultiplegenomes.RAST.CDS.2532

10. homoserine kinase, EC 2.7.1.39
   ATP + L-homoserine → ADP + H+ + O-phosphonato-L-homoserine(2-)  (cytosol)
   Genes: Lelliottia_amnigena_S16_bc16__testmultiplegenomes.RAST.CDS.1754

11. Threonine Synthase, EC 4.2.3.1
   H2O + O-phosphonato-L-homoserine(2-) → phosphate + L-threonine  (cytosol)
   Genes: Lelliottia_amnigena_S16_bc16__testmultiplegenomes.RAST.CDS.1753

12. Threonine aldolase
   L-threonine → Acetaldehyde + Glycine  (cytosol)
   Genes: Lelliottia_amnigena_S16_bc16__testmultiplegenomes.RAST.CDS.925

13. glycine-cleavage complex, EC 1.4.4.2
   Glycine + H+ + Lipoylprotein → S-Aminomethyldihydrolipoylprotein + CO2  (cytosol)
   Genes: Lelliottia_amnigena_S16_bc16__testmultiplegenomes.RAST.CDS.3323

14. glycine cleavage complex, EC 2.1.2.10
   S-Aminomethyldihydrolipoylprotein + 5,6,7,8-Tetrahydrofolate → Dihydrolipolprotein + 5,10-Methylenetetrahydrofolate + Ammonium  (cytosol)
   Genes: Lelliottia_amnigena_S16_bc16__testmultiplegenomes.RAST.CDS.3321 and Lelliottia_amnigena_S16_bc16__testmultiplegenomes.RAST.CDS.3322

15. glycine-cleavage complex, EC 1.8.1.4
   Dihydrolipolprotein + NAD+ → H+ + Lipoylprotein + NADH  (cytosol)
   Genes: Lelliottia_amnigena_S16_bc16__testmultiplegenomes.RAST.CDS.1647

16. Glycine Hydroxymethyltransferase, Reversible, EC 2.1.2.1
   L-serine + 5,6,7,8-Tetrahydrofolate ⇌ Glycine + H2O + 5,10-Methylenetetrahydrofolate  (cytosol)
   Genes: Lelliottia_amnigena_S16_bc16__testmultiplegenomes.RAST.CDS.3711

17. glycine C-acetyltransferase irreversible
   Acetyl-CoA + Glycine → L-2-amino-3-oxobutanoic acid + CoA  (cytosol)
   Genes: Lelliottia_amnigena_S16_bc16__testmultiplegenomes.RAST.CDS.2255 or Lelliottia_amnigena_S16_bc16__testmultiplegenomes.RAST.CDS.2254

18. L-threonine dehydrogenase, EC 1.1.1.103
   NAD+ + L-threonine → L-2-amino-3-oxobutanoic acid + H+ + NADH  (cytosol)
   Genes: Lelliottia_amnigena_S16_bc16__testmultiplegenomes.RAST.CDS.2253

19. L-Threonine Deaminase, EC 4.3.1.19
   L-threonine → 2-Oxobutanoate + Ammonium  (cytosol)
   Genes: Lelliottia_amnigena_S16_bc16__testmultiplegenomes.RAST.CDS.3067 or Lelliottia_amnigena_S16_bc16__testmultiplegenomes.RAST.CDS.2558

20. 3-Phospho-D-glycerateNAD+ 2-oxidoreductase
   3-Phospho-D-glycerate + NAD+ ⇌ 3-phosphonatooxypyruvate(3-) + H+ + NADH  (cytosol)
   Genes: Lelliottia_amnigena_S16_bc16__testmultiplegenomes.RAST.CDS.3313

21. Phosphoserine Transaminase, EC 2.6.1.52
   3-phosphonatooxypyruvate(3-) + L-glutamate → 2-Oxoglutarate + O-Phospho-L-serine  (cytosol)
   Genes: Lelliottia_amnigena_S16_bc16__testmultiplegenomes.RAST.CDS.879

22. Phosphoserine Phosphatase (L-Serine), EC 3.1.3.3
   H2O + O-Phospho-L-serine → phosphate + L-serine  (cytosol)
   Genes: Lelliottia_amnigena_S16_bc16__testmultiplegenomes.RAST.CDS.1772

23. d_Serine deaminase, EC 4.3.1.18
   D-serine → Ammonium + Pyruvate  (cytosol)
   Genes: Lelliottia_amnigena_S16_bc16__testmultiplegenomes.RAST.CDS.2373

24. L-allo-Threonine Aldolase
   L-Allo-threonine → Acetaldehyde + Glycine  (cytosol)
   Genes: Lelliottia_amnigena_S16_bc16__testmultiplegenomes.RAST.CDS.925

Genes: Lelliottia_amnigena_S16_bc16__testmultiplegenomes.RAST.CDS.798, Lelliottia_amnigena_S16_bc16__testmultiplegenomes.RAST.CDS.150, Lelliottia_amnigena_S16_bc16__testmultiplegenomes.RAST.CDS.2749, Lelliottia_amnigena_S16_bc16__testmultiplegenomes.RAST.CDS.2532, Lelliottia_amnigena_S16_bc16__testmultiplegenomes.RAST.CDS.2125, Lelliottia_amnigena_S16_bc16__testmultiplegenomes.RAST.CDS.1755, Lelliottia_amnigena_S16_bc16__testmultiplegenomes.RAST.CDS.4589, Lelliottia_amnigena_S16_bc16__testmultiplegenomes.RAST.CDS.2225, Lelliottia_amnigena_S16_bc16__testmultiplegenomes.RAST.CDS.497, Lelliottia_amnigena_S16_bc16__testmultiplegenomes.RAST.CDS.2963, Lelliottia_amnigena_S16_bc16__testmultiplegenomes.RAST.CDS.3323, Lelliottia_amnigena_S16_bc16__testmultiplegenomes.RAST.CDS.3321, Lelliottia_amnigena_S16_bc16__testmultiplegenomes.RAST.CDS.3322, Lelliottia_amnigena_S16_bc16__testmultiplegenomes.RAST.CDS.1647, Lelliottia_amnigena_S16_bc16__testmultiplegenomes.RAST.CDS.3711, Lelliottia_amnigena_S16_bc16__testmultiplegenomes.RAST.CDS.2255, Lelliottia_amnigena_S16_bc16__testmultiplegenomes.RAST.CDS.2254, Lelliottia_amnigena_S16_bc16__testmultiplegenomes.RAST.CDS.739, Lelliottia_amnigena_S16_bc16__testmultiplegenomes.RAST.CDS.740, Lelliottia_amnigena_S16_bc16__testmultiplegenomes.RAST.CDS.1754, Lelliottia_amnigena_S16_bc16__testmultiplegenomes.RAST.CDS.3313, Lelliottia_amnigena_S16_bc16__testmultiplegenomes.RAST.CDS.879, Lelliottia_amnigena_S16_bc16__testmultiplegenomes.RAST.CDS.1772, Lelliottia_amnigena_S16_bc16__testmultiplegenomes.RAST.CDS.2373, Lelliottia_amnigena_S16_bc16__testmultiplegenomes.RAST.CDS.925, Lelliottia_amnigena_S16_bc16__testmultiplegenomes.RAST.CDS.2253, Lelliottia_amnigena_S16_bc16__testmultiplegenomes.RAST.CDS.3067, Lelliottia_amnigena_S16_bc16__testmultiplegenomes.RAST.CDS.2558, Lelliottia_amnigena_S16_bc16__testmultiplegenomes.RAST.CDS.1753

Subsystem: Glycine, serine, alanine, and threonine metabolism